# Lysine biosynthesis - Microbacterium esteraromaticum
KEGG pathway mest00300
Organism: Microbacterium esteraromaticum (Prokaryotes > Bacteria > Actinomycetota > Microbacterium)
Derived from the reference map by orthology, which does not show that the pathway is active here.
Class: Metabolism > Amino acid metabolism

[Lysine biosynthesis, succinyl-DAP pathway, aspartate => lysine (module M00016, complete in this genome)]
1) L-Aspartate => 4-Phospho-L-aspartate. ATP + L-Aspartate <=> ADP + 4-Phospho-L-aspartate (R00480, EC 2.7.2.4). Catalysed by aspartate kinase: PTQ19_12200.
2) 4-Phospho-L-aspartate => L-Aspartate 4-semialdehyde. L-Aspartate 4-semialdehyde + Orthophosphate + NADP+ <=> 4-Phospho-L-aspartate + NADPH + H+ (R02291, EC 1.2.1.11). Catalysed by aspartate-semialdehyde dehydrogenase: PTQ19_12195.
3) L-Aspartate 4-semialdehyde => (2S,4S)-4-Hydroxy-2,3,4,5-tetrahydrodipicolinate. L-Aspartate 4-semialdehyde + Pyruvate <=> (2S,4S)-4-Hydroxy-2,3,4,5-tetrahydrodipicolinate + H2O (R10147, EC 4.3.3.7). Catalysed by 4-hydroxy-tetrahydrodipicolinate synthase: dapA (PTQ19_06040), PTQ19_14510.
4) (2S,4S)-4-Hydroxy-2,3,4,5-tetrahydrodipicolinate => 2,3,4,5-Tetrahydrodipicolinate. 2,3,4,5-Tetrahydrodipicolinate + NAD+ + H2O <=> (2S,4S)-4-Hydroxy-2,3,4,5-tetrahydrodipicolinate + NADH + H+ (R04198, EC 1.17.1.8). Catalysed by 4-hydroxy-tetrahydrodipicolinate reductase: dapB (PTQ19_06000). Alternatively: 2,3,4,5-Tetrahydrodipicolinate + NADP+ + H2O <=> (2S,4S)-4-Hydroxy-2,3,4,5-tetrahydrodipicolinate + NADPH + H+ (R04199, EC 1.17.1.8). Catalysed by 4-hydroxy-tetrahydrodipicolinate reductase: dapB.
5) 2,3,4,5-Tetrahydrodipicolinate => N-Succinyl-2-L-amino-6-oxoheptanedioate. Succinyl-CoA + 2,3,4,5-Tetrahydrodipicolinate + H2O <=> CoA + N-Succinyl-2-L-amino-6-oxoheptanedioate (R04365, EC 2.3.1.117). Catalysed by 2,3,4,5-tetrahydropyridine-2,6-dicarboxylate N-succinyltransferase: PTQ19_04790.
6) N-Succinyl-2-L-amino-6-oxoheptanedioate <=> N-Succinyl-LL-2,6-diaminoheptanedioate. N-Succinyl-LL-2,6-diaminoheptanedioate + 2-Oxoglutarate <=> N-Succinyl-2-L-amino-6-oxoheptanedioate + L-Glutamate (R04475, EC 2.6.1.17). Catalysed by acetylornithine/N-succinyldiaminopimelate aminotransferase: PTQ19_09885; N-succinyldiaminopimelate aminotransferase: PTQ19_04955.
7) N-Succinyl-LL-2,6-diaminoheptanedioate => LL-2,6-Diaminoheptanedioate. N-Succinyl-LL-2,6-diaminoheptanedioate + H2O <=> Succinate + LL-2,6-Diaminoheptanedioate (R02734, EC 3.5.1.18). Catalysed by succinyl-diaminopimelate desuccinylase: dapE (PTQ19_04795).
8) LL-2,6-Diaminoheptanedioate <=> meso-2,6-Diaminoheptanedioate (R02735, EC 5.1.1.7). Catalysed by diaminopimelate epimerase: dapF (PTQ19_06100).
9) meso-2,6-Diaminoheptanedioate => L-Lysine. meso-2,6-Diaminoheptanedioate <=> L-Lysine + CO2 (R00451, EC 4.1.1.20). Catalysed by diaminopimelate decarboxylase: PTQ19_00795, lysA (PTQ19_05565).

[Further reactions]
- L-2-Amino-6-oxoheptanedioate <=> meso-2,6-Diaminoheptanedioate. meso-2,6-Diaminoheptanedioate + NADP+ + H2O <=> L-2-Amino-6-oxoheptanedioate + Ammonia + NADPH + H+ (R02755, EC 1.4.1.16). Catalysed by diaminopimelate dehydrogenase: PTQ19_08735.
- meso-2,6-Diaminoheptanedioate => UDP-N-acetylmuramoyl-L-alanyl-gamma-D-glutamyl-meso-2,6-diaminopimelate. ATP + UDP-N-acetylmuramoyl-L-alanyl-D-glutamate + meso-2,6-Diaminoheptanedioate <=> ADP + Orthophosphate + UDP-N-acetylmuramoyl-L-alanyl-gamma-D-glutamyl-meso-2,6-diaminopimelate (R02788, EC 6.3.2.13). Catalysed by UDP-N-acetylmuramoyl-L-alanyl-D-glutamate--2,6-diaminopimelate ligase: PTQ19_05715.
- UDP-N-acetylmuramoyl-L-alanyl-gamma-D-glutamyl-meso-2,6-diaminopimelate => UDP-N-acetylmuramoyl-L-alanyl-D-glutamyl-6-carboxy-L-lysyl-D-alanyl-D-alanine. ATP + UDP-N-acetylmuramoyl-L-alanyl-gamma-D-glutamyl-meso-2,6-diaminopimelate + D-Alanyl-D-alanine <=> ADP + Orthophosphate + UDP-N-acetylmuramoyl-L-alanyl-D-glutamyl-6-carboxy-L-lysyl-D-alanyl-D-alanine (R04617, EC 6.3.2.10). Catalysed by UDP-N-acetylmuramoyl-tripeptide--D-alanyl-D-alanine ligase: PTQ19_09445.
- L-Homoserine <=> L-Aspartate 4-semialdehyde. L-Homoserine + NAD+ <=> L-Aspartate 4-semialdehyde + NADH + H+ (R01773, EC 1.1.1.3). Catalysed by homoserine dehydrogenase: PTQ19_05570.
- L-Homoserine <=> L-Aspartate 4-semialdehyde. L-Homoserine + NADP+ <=> L-Aspartate 4-semialdehyde + NADPH + H+ (R01775, EC 1.1.1.3). Catalysed by homoserine dehydrogenase: PTQ19_05570.

[Modules complete in this genome]
- Lysine biosynthesis, DAP dehydrogenase pathway, aspartate => lysine (M00526)
- Lysine biosynthesis, succinyl-DAP pathway, aspartate => lysine (M00016)
